PpGpp biosynthesis in Aeromonas diversa CDC 2478-85

Class: Purine metabolism. Proteins placed by automatic annotation (unreviewed entries).

Sub-pathway: ppGpp from GDP
Step 1 of 1: guanosine-3',5'-bis(diphosphate) 3'-diphosphatase (EC 3.1.7.2). Genes: G114_13843 (N9VI73)
  guanosine 3',5'-bis(diphosphate) + H2O = GDP + diphosphate + H(+) [RHEA:14253]

Sub-pathway: ppGpp from GTP
Step 2 of 2: guanosine-5'-triphosphate,3'-diphosphate diphosphatase (EC 3.6.1.40). Genes: gppA (G114_05135, N9U3K1)
  guanosine 3'-diphosphate 5'-triphosphate + H2O = guanosine 3',5'-bis(diphosphate) + phosphate + H(+) [RHEA:13073]
